A KEGG organism pathway
Organism: Penaeus japonicus (kuruma prawn) (Eukaryotes > Animals > other Arthropods > Crustaceans)
Genes are placed on KEGG's reference pathway by orthology. The organism may not use every step.

## Reactions
* (1R,2S)-Naphthalene 1,2-oxide => (1R)-Hydroxy-(2R)-glutathionyl-1,2-dihydronaphthalene. (1R,2S)-Naphthalene 1,2-oxide + Glutathione <=> (1R)-Hydroxy-(2R)-glutathionyl-1,2-dihydronaphthalene (R07002, EC 2.5.1.18). Catalysed by glutathione S-transferase: 122242323, 122242324, 122244563, GstT3 (122245803), 122247347, 122247460, 122247466, 122250586, 122252278, 122252377, 122253023, 122254522, 122258051, 122258624, 122264243, 122266303, 122266312, 122267827; prostaglandin-H2 D-isomerase / glutathione transferase: 122254922; glutathione S-transferase kappa 1: LOC122248356 (122248356).
* (1R,2S)-Naphthalene 1,2-oxide => 1,2-Dihydronaphthalene-1,2-diol. (1R,2S)-Naphthalene 1,2-oxide + H2O <=> 1,2-Dihydronaphthalene-1,2-diol (R07013, EC 3.3.2.9). Catalysed by microsomal epoxide hydrolase: LOC122245740 (122245740).
* (1S,2R)-Naphthalene 1,2-oxide => (1R)-Glutathionyl-(2R)-hydroxy-1,2-dihydronaphthalene. (1S,2R)-Naphthalene 1,2-oxide + Glutathione <=> (1R)-Glutathionyl-(2R)-hydroxy-1,2-dihydronaphthalene (R07003, EC 2.5.1.18). Catalysed by glutathione S-transferase: 122242323, 122242324, 122244563, GstT3, 122247347, 122247460, 122247466, 122250586, 122252278, 122252377, 122253023, 122254522, 122258051, 122258624, 122264243, 122266303, 122266312, 122267827; prostaglandin-H2 D-isomerase / glutathione transferase: 122254922; glutathione S-transferase kappa 1: LOC122248356.
* (1S,2R)-Naphthalene 1,2-oxide => (1S)-Hydroxy-(2S)-glutathionyl-1,2-dihydronaphthalene. (1S,2R)-Naphthalene 1,2-oxide + Glutathione <=> (1S)-Hydroxy-(2S)-glutathionyl-1,2-dihydronaphthalene (R07004, EC 2.5.1.18). Catalysed by glutathione S-transferase: 122242323, 122242324, 122244563, GstT3, 122247347, 122247460, 122247466, 122250586, 122252278, 122252377, 122253023, 122254522, 122258051, 122258624, 122264243, 122266303, 122266312, 122267827; prostaglandin-H2 D-isomerase / glutathione transferase: 122254922; glutathione S-transferase kappa 1: LOC122248356.
* (1S,2R)-Naphthalene 1,2-oxide => 1,2-Dihydronaphthalene-1,2-diol. (1S,2R)-Naphthalene 1,2-oxide + H2O <=> 1,2-Dihydronaphthalene-1,2-diol (R07014, EC 3.3.2.9). Catalysed by microsomal epoxide hydrolase: LOC122245740.
* 1-Nitronaphthalene-7,8-oxide => 1-Nitro-7-hydroxy-8-glutathionyl-7,8-dihydronaphthalene. 1-Nitronaphthalene-7,8-oxide + Glutathione <=> 1-Nitro-7-hydroxy-8-glutathionyl-7,8-dihydronaphthalene (R07023, EC 2.5.1.18). Catalysed by glutathione S-transferase: 122242323, 122242324, 122244563, GstT3, 122247347, 122247460, 122247466, 122250586, 122252278, 122252377, 122253023, 122254522, 122258051, 122258624, 122264243, 122266303, 122266312, 122267827; prostaglandin-H2 D-isomerase / glutathione transferase: 122254922; glutathione S-transferase kappa 1: LOC122248356.
* 1-Nitronaphthalene-7,8-oxide => 1-Nitro-7-glutathionyl-8-hydroxy-7,8-dihydronaphthalene. 1-Nitronaphthalene-7,8-oxide + Glutathione <=> 1-Nitro-7-glutathionyl-8-hydroxy-7,8-dihydronaphthalene (R07024, EC 2.5.1.18). Catalysed by glutathione S-transferase: 122242323, 122242324, 122244563, GstT3, 122247347, 122247460, 122247466, 122250586, 122252278, 122252377, 122253023, 122254522, 122258051, 122258624, 122264243, 122266303, 122266312, 122267827; prostaglandin-H2 D-isomerase / glutathione transferase: 122254922; glutathione S-transferase kappa 1: LOC122248356.
* 1-Nitronaphthalene-5,6-oxide => 1-Nitro-5-hydroxy-6-glutathionyl-5,6-dihydronaphthalene. 1-Nitronaphthalene-5,6-oxide + Glutathione <=> 1-Nitro-5-hydroxy-6-glutathionyl-5,6-dihydronaphthalene (R07025, EC 2.5.1.18). Catalysed by glutathione S-transferase: 122242323, 122242324, 122244563, GstT3, 122247347, 122247460, 122247466, 122250586, 122252278, 122252377, 122253023, 122254522, 122258051, 122258624, 122264243, 122266303, 122266312, 122267827; prostaglandin-H2 D-isomerase / glutathione transferase: 122254922; glutathione S-transferase kappa 1: LOC122248356.
* 1-Nitronaphthalene-5,6-oxide => 1-Nitro-5-glutathionyl-6-hydroxy-5,6-dihydronaphthalene. 1-Nitronaphthalene-5,6-oxide + Glutathione <=> 1-Nitro-5-glutathionyl-6-hydroxy-5,6-dihydronaphthalene (R07026, EC 2.5.1.18). Catalysed by glutathione S-transferase: 122242323, 122242324, 122244563, GstT3, 122247347, 122247460, 122247466, 122250586, 122252278, 122252377, 122253023, 122254522, 122258051, 122258624, 122264243, 122266303, 122266312, 122267827; prostaglandin-H2 D-isomerase / glutathione transferase: 122254922; glutathione S-transferase kappa 1: LOC122248356.
* 1-Nitronaphthalene-5,6-oxide => 1-Nitro-5,6-dihydroxy-dihydronaphthalene. 1-Nitronaphthalene-5,6-oxide + H2O <=> 1-Nitro-5,6-dihydroxy-dihydronaphthalene (R07027, EC 3.3.2.9). Catalysed by microsomal epoxide hydrolase: LOC122245740.
* Bromobenzene-3,4-oxide => 3,4-Dihydro-3-hydroxy-4-S-glutathionyl bromobenzene. Bromobenzene-3,4-oxide + Glutathione <=> 3,4-Dihydro-3-hydroxy-4-S-glutathionyl bromobenzene (R07069, EC 2.5.1.18). Catalysed by glutathione S-transferase: 122242323, 122242324, 122244563, GstT3, 122247347, 122247460, 122247466, 122250586, 122252278, 122252377, 122253023, 122254522, 122258051, 122258624, 122264243, 122266303, 122266312, 122267827; prostaglandin-H2 D-isomerase / glutathione transferase: 122254922; glutathione S-transferase kappa 1: LOC122248356.
* Bromobenzene-3,4-oxide => Bromobenzene-3,4-dihydrodiol. Bromobenzene-3,4-oxide + H2O <=> Bromobenzene-3,4-dihydrodiol (R07071, EC 3.3.2.9). Catalysed by microsomal epoxide hydrolase: LOC122245740.
* Bromobenzene-2,3-oxide => 2,3-Dihydro-2-S-glutathionyl-3-hydroxy bromobenzene. Bromobenzene-2,3-oxide + Glutathione <=> 2,3-Dihydro-2-S-glutathionyl-3-hydroxy bromobenzene (R07070, EC 2.5.1.18). Catalysed by glutathione S-transferase: 122242323, 122242324, 122244563, GstT3, 122247347, 122247460, 122247466, 122250586, 122252278, 122252377, 122253023, 122254522, 122258051, 122258624, 122264243, 122266303, 122266312, 122267827; prostaglandin-H2 D-isomerase / glutathione transferase: 122254922; glutathione S-transferase kappa 1: LOC122248356.
* Bromobenzene-2,3-oxide => Bromobenzene-2,3-dihydrodiol. Bromobenzene-2,3-oxide + H2O <=> Bromobenzene-2,3-dihydrodiol (R07072, EC 3.3.2.9). Catalysed by microsomal epoxide hydrolase: LOC122245740.
* Benzo[a]pyrene-7,8-oxide => Benzo[a]pyrene-7,8-dihydrodiol. Benzo[a]pyrene-7,8-oxide + H2O <=> Benzo[a]pyrene-7,8-dihydrodiol (R07082, EC 3.3.2.9). Catalysed by microsomal epoxide hydrolase: LOC122245740.
* Benzo[a]pyrene-7,8-dihydrodiol => 7,8-Dihydro-7-hydroxy-8-S-glutathionyl-benzo[a]pyrene. Benzo[a]pyrene-7,8-dihydrodiol + Glutathione <=> 7,8-Dihydro-7-hydroxy-8-S-glutathionyl-benzo[a]pyrene + H2O (R07084, EC 2.5.1.18). Catalysed by glutathione S-transferase: 122242323, 122242324, 122244563, GstT3, 122247347, 122247460, 122247466, 122250586, 122252278, 122252377, 122253023, 122254522, 122258051, 122258624, 122264243, 122266303, 122266312, 122267827; prostaglandin-H2 D-isomerase / glutathione transferase: 122254922; glutathione S-transferase kappa 1: LOC122248356.
* Benzo[a]pyrene-4,5-oxide => 4,5-Dihydro-4-hydroxy-5-S-glutathionyl-benzo[a]pyrene. Benzo[a]pyrene-4,5-oxide + Glutathione <=> 4,5-Dihydro-4-hydroxy-5-S-glutathionyl-benzo[a]pyrene (R07083, EC 2.5.1.18). Catalysed by glutathione S-transferase: 122242323, 122242324, 122244563, GstT3, 122247347, 122247460, 122247466, 122250586, 122252278, 122252377, 122253023, 122254522, 122258051, 122258624, 122264243, 122266303, 122266312, 122267827; prostaglandin-H2 D-isomerase / glutathione transferase: 122254922; glutathione S-transferase kappa 1: LOC122248356.
* 2,2-Dichloroacetaldehyde => S-(2,2-Dichloro-1-hydroxy)ethyl glutathione. 2,2-Dichloroacetaldehyde + Glutathione <=> S-(2,2-Dichloro-1-hydroxy)ethyl glutathione (R07091, EC 2.5.1.18). Catalysed by glutathione S-transferase: 122242323, 122242324, 122244563, GstT3, 122247347, 122247460, 122247466, 122250586, 122252278, 122252377, 122253023, 122254522, 122258051, 122258624, 122264243, 122266303, 122266312, 122267827; prostaglandin-H2 D-isomerase / glutathione transferase: 122254922; glutathione S-transferase kappa 1: LOC122248356.
* 1,1-Dichloroethylene epoxide => 2-(S-Glutathionyl)acetyl chloride. 1,1-Dichloroethylene epoxide + Glutathione <=> 2-(S-Glutathionyl)acetyl chloride + Hydrochloric acid (R07092, EC 2.5.1.18). Catalysed by glutathione S-transferase: 122242323, 122242324, 122244563, GstT3, 122247347, 122247460, 122247466, 122250586, 122252278, 122252377, 122253023, 122254522, 122258051, 122258624, 122264243, 122266303, 122266312, 122267827; prostaglandin-H2 D-isomerase / glutathione transferase: 122254922; glutathione S-transferase kappa 1: LOC122248356.
* 2-(S-Glutathionyl)acetyl chloride => 2-(S-Glutathionyl)acetyl glutathione. 2-(S-Glutathionyl)acetyl chloride + Glutathione <=> 2-(S-Glutathionyl)acetyl glutathione + Hydrochloric acid (R07094, EC 2.5.1.18). Catalysed by glutathione S-transferase: 122242323, 122242324, 122244563, GstT3, 122247347, 122247460, 122247466, 122250586, 122252278, 122252377, 122253023, 122254522, 122258051, 122258624, 122264243, 122266303, 122266312, 122267827; prostaglandin-H2 D-isomerase / glutathione transferase: 122254922; glutathione S-transferase kappa 1: LOC122248356.
* Chloroacetyl chloride => S-(2-Chloroacetyl)glutathione. Chloroacetyl chloride + Glutathione <=> S-(2-Chloroacetyl)glutathione + Hydrochloric acid (R07093, EC 2.5.1.18). Catalysed by glutathione S-transferase: 122242323, 122242324, 122244563, GstT3, 122247347, 122247460, 122247466, 122250586, 122252278, 122252377, 122253023, 122254522, 122258051, 122258624, 122264243, 122266303, 122266312, 122267827; prostaglandin-H2 D-isomerase / glutathione transferase: 122254922; glutathione S-transferase kappa 1: LOC122248356.
* Chloral hydrate => Trichloroacetate. Chloral hydrate + NAD+ <=> Trichloroacetate + NADH + H+ (R07104, EC 1.2.1.5). Catalysed by aldehyde dehydrogenase (NAD(P)+): 122244371.
* Chloral hydrate => Trichloroethanol. Chloral hydrate + NADH + H+ <=> Trichloroethanol + NAD+ + H2O (R07105, EC 1.1.1.1). Catalysed by S-(hydroxymethyl)glutathione dehydrogenase / alcohol dehydrogenase: 122255271.
* Trichloroethanol <=> Trichloroethanol glucuronide. Trichloroethanol + UDP-glucuronate <=> Trichloroethanol glucuronide + UDP (R07106, EC 2.4.1.17). Catalysed by glucuronosyltransferase: 122244973, 122247038, 122256184, 122256451, 122256979, 122262574, 122263297, 122263300, 122263301, 122263303, 122268167.
* Trichloroethene => S-(1,2-Dichlorovinyl)glutathione. Trichloroethene + Glutathione <=> S-(1,2-Dichlorovinyl)glutathione + Hydrochloric acid (R07100, EC 2.5.1.18). Catalysed by glutathione S-transferase: 122242323, 122242324, 122244563, GstT3, 122247347, 122247460, 122247466, 122250586, 122252278, 122252377, 122253023, 122254522, 122258051, 122258624, 122264243, 122266303, 122266312, 122267827; prostaglandin-H2 D-isomerase / glutathione transferase: 122254922; glutathione S-transferase kappa 1: LOC122248356.
* 2-Bromoacetaldehyde => S-(Formylmethyl)glutathione. 2-Bromoacetaldehyde + Glutathione <=> S-(Formylmethyl)glutathione + Hydrobromic acid (R07116, EC 2.5.1.18). Catalysed by glutathione S-transferase: 122242323, 122242324, 122244563, GstT3, 122247347, 122247460, 122247466, 122250586, 122252278, 122252377, 122253023, 122254522, 122258051, 122258624, 122264243, 122266303, 122266312, 122267827; prostaglandin-H2 D-isomerase / glutathione transferase: 122254922; glutathione S-transferase kappa 1: LOC122248356.
* 1,2-Dibromoethane => Glutathione episulfonium ion. 1,2-Dibromoethane + Glutathione + H+ <=> Glutathione episulfonium ion + 2 Hydrobromic acid (R07113, EC 2.5.1.18). Catalysed by glutathione S-transferase: 122242323, 122242324, 122244563, GstT3, 122247347, 122247460, 122247466, 122250586, 122252278, 122252377, 122253023, 122254522, 122258051, 122258624, 122264243, 122266303, 122266312, 122267827; prostaglandin-H2 D-isomerase / glutathione transferase: 122254922; glutathione S-transferase kappa 1: LOC122248356.
* Aflatoxin B1-exo-8,9-epoxide => Aflatoxin B1exo-8,9-epoxide-GSH. Aflatoxin B1-exo-8,9-epoxide + Glutathione <=> Aflatoxin B1exo-8,9-epoxide-GSH (R09409, EC 2.5.1.18). Catalysed by glutathione S-transferase: 122242323, 122242324, 122244563, GstT3, 122247347, 122247460, 122247466, 122250586, 122252278, 122252377, 122253023, 122254522, 122258051, 122258624, 122264243, 122266303, 122266312, 122267827; prostaglandin-H2 D-isomerase / glutathione transferase: 122254922; glutathione S-transferase kappa 1: LOC122248356.
* Aflatoxin B1-exo-8,9-epoxide => Aflatoxin B1 diol. Aflatoxin B1-exo-8,9-epoxide + H2O <=> Aflatoxin B1 diol (R09410, EC 3.3.2.9). Catalysed by microsomal epoxide hydrolase: LOC122245740.
* 1a,11b-Dihydro-4,9-dimethylbenz[a]anthra[3,4-b]oxirene => trans-3,4-Dihydro-3,4-dihydroxy-7,12-dimethylbenz[a]anthracene. 1a,11b-Dihydro-4,9-dimethylbenz[a]anthra[3,4-b]oxirene + H2O <=> trans-3,4-Dihydro-3,4-dihydroxy-7,12-dimethylbenz[a]anthracene (R09417, EC 3.3.2.9). Catalysed by microsomal epoxide hydrolase: LOC122245740.
* 4-(N-Nitrosomethylamino)-1-(3-pyridyl)-1-butanone => 4-(Methylnitrosamino)-1-(3-pyridyl)-1-butanol. 4-(N-Nitrosomethylamino)-1-(3-pyridyl)-1-butanone + NADPH + H+ <=> 4-(Methylnitrosamino)-1-(3-pyridyl)-1-butanol + NADP+ (R09420, EC 1.1.1.184). Catalysed by carbonyl reductase 1: 122260414.
* Links 4-(Methylnitrosamino)-1-(3-pyridyl)-1-butanol and 4-(Methylnitrosamino)-1-(3-pyridyl)-1-butanol glucuronide. 4-(Methylnitrosamino)-1-(3-pyridyl)-1-butanol + UDP-glucuronate <=> 4-(Methylnitrosamino)-1-(3-pyridyl)-1-butanol glucuronide + UDP (R09426, EC 2.4.1.17). Catalysed by glucuronosyltransferase: 122244973, 122247038, 122256184, 122256451, 122256979, 122262574, 122263297, 122263300, 122263301, 122263303, 122268167.
* Links 4-(Methylnitrosamino)-1-(3-pyridyl)-1-butanol and NNAL-N-glucuronide. 4-(Methylnitrosamino)-1-(3-pyridyl)-1-butanol + UDP-glucuronate <=> NNAL-N-glucuronide + UDP (R09427, EC 2.4.1.17). Catalysed by glucuronosyltransferase: 122244973, 122247038, 122256184, 122256451, 122256979, 122262574, 122263297, 122263300, 122263301, 122263303, 122268167.
* 7,12-Dimethylbenz[a]anthracene 5,6-oxide => trans-5,6-Dihydro-5,6-dihydroxy-7,12-dimethylbenz[a]anthracene. 7,12-Dimethylbenz[a]anthracene 5,6-oxide + H2O <=> trans-5,6-Dihydro-5,6-dihydroxy-7,12-dimethylbenz[a]anthracene (R09443, EC 3.3.2.9). Catalysed by microsomal epoxide hydrolase: LOC122245740.

Name of this pathway: Metabolism of xenobiotics by cytochrome P450 - Penaeus japonicus (kuruma prawn)
KEGG pathway pja00980
Class: Metabolism > Xenobiotics biodegradation and metabolism
